Polyketide sugar unit biosynthesis - Saccharolobus caldissimus
KEGG pathway scas00523
Organism: Saccharolobus caldissimus (Prokaryotes > Archaea > Thermoproteota > Saccharolobus)
The steps and any description are KEGG's general ones. This genome's genes are matched to them by orthology.
Class: Metabolism > Metabolism of terpenoids and polyketides

dTDP-L-Rha biosynthesis, Glc-1P => dTDP-L-Rha (module M00793, complete in this genome)
1. D-Glucose 1-phosphate => dTDP-glucose. dTTP + D-Glucose 1-phosphate <=> Diphosphate + dTDP-glucose (R02328, EC 2.7.7.24). Catalysed by glucose-1-phosphate thymidylyltransferase: SACC_02900, SACC_11600, SACC_28640; UDP-N-acetylglucosamine diphosphorylase / glucose-1-phosphate thymidylyltransferase / UDP-N-acetylgalactosamine diphosphorylase / glucosamine-1-phosphate N-acetyltransferase / galactosamine-1-phosphate N-acetyltransferase: SACC_06980.
2. dTDP-glucose => dTDP-4-oxo-6-deoxy-D-glucose. dTDP-glucose <=> dTDP-4-oxo-6-deoxy-D-glucose + H2O (R06513, EC 4.2.1.46). Catalysed by dTDP-glucose 4,6-dehydratase: SACC_11610, SACC_28630.
3. dTDP-4-oxo-6-deoxy-D-glucose <=> dTDP-4-dehydro-beta-L-rhamnose (R06514, EC 5.1.3.13). Catalysed by dTDP-4-dehydrorhamnose 3,5-epimerase: SACC_25000.
4. dTDP-4-dehydro-beta-L-rhamnose => dTDP-L-rhamnose. dTDP-L-rhamnose + NADP+ <=> dTDP-4-dehydro-beta-L-rhamnose + NADPH + H+ (R02777, EC 1.1.1.133). Catalysed by dTDP-4-dehydrorhamnose reductase: SACC_11590, SACC_21970, SACC_28650.

Compounds on the reference map, across all species
D-Glucose 1-phosphate; dTDP-4-dehydro-beta-L-rhamnose; dTDP-glucose; dTDP-6-deoxy-beta-L-talose; dTDP-L-rhamnose; dTDP-4-amino-4,6-dideoxy-D-glucose; dTDP-D-glucuronate; dTDP-3,4-dioxo-2,6-dideoxy-D-glucose; dTDP-D-fucose; dTDP-4-dimethylamino-4,6-dideoxy-5-C-methyl-D-allose; dTDP-4-oxo-5-C-methyl-L-rhamnose; dTDP-4-amino-4,6-dideoxy-5-C-methyl-D-allose; dTDP-4-oxo-6-deoxy-D-glucose; dTDP-3-oxo-6-deoxy-D-glucose; dTDP-3-oxo-4,6-dideoxy-D-glucose; dTDP-3-amino-3,4,6-trideoxy-D-glucose; dTDP-D-desosamine; dTDP-6-deoxy-D-allose; dTDP-3-methyl-4-oxo-2,6-dideoxy-L-allose; dTDP-L-mycarose; Maltol; dTDP-L-megosamine; dTDP-L-olivose; dTDP-L-oleandrose; dTDP-4-oxo-2,6-dideoxy-D-glucose; dTDP-3-amino-3,6-dideoxy-D-glucose; dTDP-4-oxo-6-deoxy-D-allose; dTDP-4-oxo-2,6-dideoxy-L-mannose; dTDP-4-oxo-2,6-dideoxy-D-allose; dTDP-D-mycaminose; dTDP-3-amino-2,3,6-trideoxy-4-keto-D-glucose; dTDP-5-dimethyl-L-lyxose; dTDP-3-oxo-2,6-dideoxy-D-glucose; dTDP-2,6-dideoxy-D-kanosamine; dTDP-D-angolosamine; dTDP-4-oxo-2,3,6-trideoxy-D-glucose; dTDP-4-amino-2,3,4,6-tetradeoxy-D-glucose; dTDP-D-forosamine; dTDP-3-methyl-4-oxo-2,6-dideoxy-D-glucose; dTDP-3-amino-3,6-dideoxy-alpha-D-galactopyranose; dTDP-3-dimethylamino-3,6-dideoxy-alpha-D-galactopyranose; dTDP-3-dehydro-6-deoxy-alpha-D-galactopyranose; dTDP-3-acetamido-3,6-dideoxy-alpha-D-galactopyranose; dTDP-alpha-D-fucofuranose; dTDP-3-O-methyl-4-oxo-2,6-dideoxy-L-mannose; dTDP-3-N,N-dimethylamino-2,3,6-trideoxy-4-keto-D-glucose; dTDP-3-N,N-dimethylamino-4-oxo-2,3,6-trideoxy-L-allose; dTDP-4-hydroxyamino-4,6-dideoxy-alpha-D-glucose; dTDP-4-deoxy-4-thio-alpha-D-digitoxose; dTDP-3-O-methyl-beta-L-rhamnose; dTDP-4-oxo-alpha-D-xylose; dTDP-4-oxo-2-deoxy-alpha-D-pentos-2-ene; dTDP-4-oxo-2-deoxy-beta-L-xylose; dTDP-4-amino-2,4-dideoxy-beta-L-xylose; dTDP-4-methylamino-2,4-dideoxy-beta-L-xylose; dTDP-4-ethylamino-3-O-methyl-2,4-dideoxy-L-threo-pentopyranose; dTDP-3-methyl-4-oxo-alpha-D-ribopyranose; dTDP-madurosamine

Modules complete in this genome
* dTDP-L-Rha biosynthesis, Glc-1P => dTDP-L-Rha (M00793)

Related pathways
* Novobiocin biosynthesis; Amino sugar and nucleotide sugar metabolism; Streptomycin biosynthesis
